Thiamine diphosphate biosynthesis in Thermofilum pendens Hrk 5

Class: Cofactor biosynthesis. Proteins placed by automatic annotation (unreviewed entries).

Sub-pathway: thiamine diphosphate from thiamine phosphate
Step 1 of 1: thiamine-phosphate kinase (EC 2.7.4.16). Genes: thiL (Tpen_0476, A1RXF5)
  thiamine phosphate + ATP = thiamine diphosphate + ADP [RHEA:15913]

Not placed at a step:
Member: tRNA uracil 4-sulfurtransferase (EC 2.8.1.4). Genes: thiI (Tpen_0320, A1RWZ9)
  [ThiI sulfur-carrier protein]-S-sulfanyl-L-cysteine + a uridine in tRNA + 2 reduced [2Fe-2S]-[ferredoxin] + ATP + H(+) = [ThiI sulfur-carrier protein]-L-cysteine + a 4-thiouridine in tRNA + 2 oxidized [2Fe-2S]-[ferredoxin] + AMP + diphosphate [RHEA:24176]
  [ThiS sulfur-carrier protein]-C-terminal Gly-Gly-AMP + S-sulfanyl-L-cysteinyl-[cysteine desulfurase] + AH2 = [ThiS sulfur-carrier protein]-C-terminal-Gly-aminoethanethioate + L-cysteinyl-[cysteine desulfurase] + A + AMP + 2 H(+) [RHEA:43340]
